Cell cycle

Organism: Nelumbo nucifera
Source: Plant Reactome R-NNU-9640670; GO: cell cycle (GO:0007049)

Inferred computationally, by protein orthology, from the curated rice pathway; names of forms and residue numbers follow that pathway's proteins.

Part of: Cellular processes
Sub-pathways:
- Mitosis

Genes (sub-pathways included) (59): NNU_00118-RA, NNU_00170-RA, NNU_01049-RA, NNU_01611-RA, NNU_01612-RA, NNU_01650-RA, NNU_01895-RA, NNU_02636-RA, NNU_02637-RA, NNU_03458-RA, NNU_03541-RA, NNU_03740-RA, NNU_03788-RA, NNU_03858-RA, NNU_04114-RA, NNU_04133-RA, NNU_04479-RA, NNU_05874-RA, NNU_05967-RA, NNU_06068-RA, NNU_06181-RA, NNU_06437-RA, NNU_07080-RA, NNU_07257-RA, NNU_07426-RA, NNU_07908-RA, NNU_08228-RA, NNU_09708-RA, NNU_10121-RA, NNU_10893-RA, NNU_11548-RA, NNU_11847-RA, NNU_12289-RA, NNU_12456-RA, NNU_12771-RA, NNU_13521-RA, NNU_13589-RA, NNU_13635-RA, NNU_13780-RA, NNU_13927-RA, NNU_14850-RA, NNU_16775-RA, NNU_17279-RA, NNU_17282-RA, NNU_17389-RA, NNU_17566-RA, NNU_17603-RA, NNU_18636-RA, NNU_19141-RA, NNU_19147-RA, NNU_19212-RA, NNU_19833-RA, NNU_21830-RA, NNU_22342-RA, NNU_22816-RA, NNU_25002-RA, NNU_25420-RA, NNU_25496-RA, NNU_25604-RA